Organism: Lysobacter silvisoli. Proteins placed by automatic annotation (unreviewed entries).

Sub-pathway: heme O from protoheme
Step 1 of 1: heme o synthase (EC 2.5.1.141). Genes: cyoE (DX914_19685, A0A371JWQ6)
  heme b + (2E,6E)-farnesyl diphosphate + H2O = Fe(II)-heme o + diphosphate [RHEA:28070]

Pathway: heme O biosynthesis (porphyrin-containing compound metabolism) in Lysobacter silvisoli.
